Pathway: Sulfur metabolism - Pseudomonas oryzihabitans PRS08-11306
KEGG pathway ppsl00920
Organism: Pseudomonas oryzihabitans PRS08-11306 (Prokaryotes > Bacteria > other Gammaproteobacteria > Pseudomonas)
Genes are placed on KEGG's reference pathway by orthology. The organism may not use every step.
Class: Metabolism > Energy metabolism

## Assimilatory sulfate reduction, sulfate => H2S (module M00176, complete in this genome)
Step 1: Sulfate <=> Adenylyl sulfate. ATP + Sulfate <=> Diphosphate + Adenylyl sulfate (R00529, EC 2.7.7.4). Catalysed by bifunctional enzyme CysN/CysC: BJP27_20835; sulfate adenylyltransferase subunit 2: BJP27_20830.
Step 2: Adenylyl sulfate => 3'-Phosphoadenylyl sulfate. ATP + Adenylyl sulfate <=> ADP + 3'-Phosphoadenylyl sulfate (R00509, EC 2.7.1.25). Catalysed by bifunctional enzyme CysN/CysC: BJP27_20835.
Step 3: 3'-Phosphoadenylyl sulfate => Sulfite. Thioredoxin + 3'-Phosphoadenylyl sulfate <=> Thioredoxin disulfide + Sulfite + Adenosine 3',5'-bisphosphate (R02021, EC 1.8.4.8). Catalysed by phosphoadenosine phosphosulfate reductase: BJP27_07195.
Step 4: Sulfite <=> Hydrogen sulfide. Hydrogen sulfide + 3 NADP+ + 3 H2O <=> Sulfite + 3 NADPH + 3 H+ (R00858, EC 1.8.1.2). Catalysed by sulfite reductase (NADPH) flavoprotein alpha-component: BJP27_20510; sulfite reductase (NADPH) hemoprotein beta-component: BJP27_02545.

## Cysteine biosynthesis, serine => cysteine (module M00021, complete in this genome)
Step 1: L-Serine => O-Acetyl-L-serine. L-Serine + Acetyl-CoA <=> O-Acetyl-L-serine + CoA (R00586, EC 2.3.1.30). Catalysed by serine O-acetyltransferase: BJP27_01200, BJP27_04700, BJP27_18995, BJP27_23030.
Step 2: O-Acetyl-L-serine + Hydrogen sulfide => L-Cysteine. O-Acetyl-L-serine + Hydrogen sulfide <=> L-Cysteine + Acetate (R00897, EC 2.5.1.47). Catalysed by cysteine synthase: BJP27_00375.

## Further reactions
* 3-(Methylthio)propanoyl-CoA => 3-(Methylthio)acryloyl-CoA. 3-(Methylthio)propanoyl-CoA + Acceptor <=> 3-(Methylthio)acryloyl-CoA + Reduced acceptor (R11130, EC 1.3.99.41). Catalysed by 3-(methylsulfanyl)propanoyl-CoA dehydrogenase: BJP27_16015, BJP27_16020.
* 3'-Phosphoadenylyl sulfate => Adenylyl sulfate. 3'-Phosphoadenylyl sulfate + H2O <=> Adenylyl sulfate + Orthophosphate (R00508, EC 3.1.3.7). Catalysed by 3'(2'), 5'-bisphosphate nucleotidase: BJP27_15910.
* O-Succinyl-L-homoserine + Hydrogen sulfide => Succinate + L-Homocysteine. O-Succinyl-L-homoserine + Hydrogen sulfide <=> L-Homocysteine + Succinate (R01288, EC 2.5.1.-). Catalysed by O-succinylhomoserine sulfhydrylase: BJP27_03615.
* Thiosulfate => Sulfite. Thiosulfate + Cyanide ion <=> Sulfite + Thiocyanate (R01931, EC 2.8.1.1). Catalysed by thiosulfate/3-mercaptopyruvate sulfurtransferase: BJP27_01195, BJP27_11590; thiosulfate sulfurtransferase: BJP27_16140.
* L-Homoserine => O-Succinyl-L-homoserine. Succinyl-CoA + L-Homoserine <=> CoA + O-Succinyl-L-homoserine (R01777, EC 2.3.1.46). Catalysed by homoserine O-acetyltransferase/O-succinyltransferase: BJP27_17710.
* Alkanesulfonate => Sulfite. Alkanesulfonate + Reduced FMN + Oxygen <=> Aldehyde + FMN + Sulfite + H2O (R07210, EC 1.14.14.5). Catalysed by FMN reductase: BJP27_08475; alkanesulfonate monooxygenase: BJP27_08465.
* Dimethyl sulfone => Methanesulfonic acid. Dimethyl sulfone + 2 Reduced FMN + 2 Oxygen <=> Methanesulfonic acid + Formaldehyde + 2 FMN + 2 H2O (R10203, EC 1.14.14.35). Catalysed by dimethylsulfone monooxygenase: BJP27_00610.
* Methanesulfonic acid => Sulfite. Methanesulfonic acid + Reduced FMN + Oxygen <=> FMN + Sulfite + H2O + Formaldehyde (R10206, EC 1.14.14.34, 1.14.14.5). Catalysed by FMN reductase: BJP27_08475; alkanesulfonate monooxygenase: BJP27_08465.

## Other genes on the map
* BJP27_00455: thiosulfate transporter subunit [K02048]
* BJP27_09885: ABC transporter permease [K23163]
* BJP27_09890: sulfate ABC transporter permease subunit CysT [K02046]
* BJP27_09895: sulfate ABC transporter permease subunit CysW [K02047]
* BJP27_09900: sulfate ABC transporter ATP-binding protein [K02045; EC 7.3.2.3]
* BJP27_08470: sulfonate ABC transporter substrate-binding protein [K15553]
* BJP27_13065: aliphatic sulfonate ABC transporter substrate-binding protein [K15553]
* BJP27_22655: hypothetical protein [K15553]
* ssuC (BJP27_08460): alkanesulfonate transporter permease subunit [K15554]
* BJP27_22645: ABC transporter permease [K15554]
* BJP27_08455: aliphatic sulfonates ABC transporter ATP-binding protein [K15555; EC 7.6.2.14]
* BJP27_22650: ABC transporter [K15555; EC 7.6.2.14]

## Modules complete in this genome
* Cysteine biosynthesis, serine => cysteine (M00021)
* Assimilatory sulfate reduction, sulfate => H2S (M00176)
